GMP biosynthesis in Mangrovimonas yunxiaonensis

Class: Purine metabolism. Proteins placed by automatic annotation (unreviewed entries).

Sub-pathway: GMP from XMP (L-Gln route)
Step 1 of 1: GMP synthase (glutamine-hydrolyzing) (EC 6.3.5.2). Genes: guaA (IA57_09580, A0A084TJ18)
  XMP + L-glutamine + ATP + H2O = GMP + L-glutamate + AMP + diphosphate + 2 H(+) [RHEA:11680]
